Menaquinone biosynthesis in Trichlorobacter thiogenes

Class: Quinol/quinone metabolism. Proteins placed by automatic annotation (unreviewed entries).

Sub-pathway: menaquinol from 1,4-dihydroxy-2-naphthoate
Step 2 of 2: demethylmenaquinone methyltransferase (EC 2.1.1.163). Genes: menG (SAMN02745119_03109, A0A1T4RW38)
  a 2-demethylmenaquinol + S-adenosyl-L-methionine = a menaquinol + S-adenosyl-L-homocysteine + H(+) [RHEA:42640]

Not placed at a step:
Member: futalosine hydrolase (EC 3.2.2.26). Genes: mqnB (SAMN02745119_02859, A0A1T4RFZ5)
  futalosine + H2O = dehypoxanthine futalosine + hypoxanthine [RHEA:25904]
Member: aminodeoxyfutalosine synthase (EC 2.5.1.120). Genes: mqnE (SAMN02745119_01231, A0A1T4MC92)
  3-[(1-carboxyvinyl)-oxy]benzoate + S-adenosyl-L-methionine + H2O = 6-amino-6-deoxyfutalosine + hydrogencarbonate + L-methionine + H(+) [RHEA:33075]
Member: cyclic dehypoxanthinyl futalosine synthase (EC 1.21.98.1). Genes: mqnC (SAMN02745119_00397, A0A1T4K8E7)
  dehypoxanthine futalosine + S-adenosyl-L-methionine = cyclic dehypoxanthinylfutalosinate + 5'-deoxyadenosine + L-methionine + H(+) [RHEA:33083]
Member: 5,8-dihydroxy-2-naphthoate synthase (EC 4.1.99.29). Genes: mqnD (SAMN02745119_02281, A0A1T4Q955)
  cyclic dehypoxanthinylfutalosinate = 1,4-dihydroxy-6-naphthoate + dihydroxyacetone [RHEA:33087]
Member: chorismate dehydratase (EC 4.2.1.151). Genes: mqnA (SAMN02745119_02332, A0A1T4QD13)
  chorismate = 3-[(1-carboxyvinyl)-oxy]benzoate + H2O [RHEA:40051]
